MapMan bin: Cell cycle organisation > cytokinesis > phragmoplast microtubule organization > microtubule-associated protein (MAP65-2)
Species: Tripterygium wilfordii
Database: MapMan bin assignment (PLAZA 5.0)
Identifier: 13.4.3.6
Parent bin: Cell cycle organisation > cytokinesis > phragmoplast microtubule organization

Genes assigned to this bin (3):
- TWI38G1283
- TWI39G0703
- TWI38G1425
